Glutathione metabolism in Pacificimonas flava

Class: Sulfur metabolism. Proteins placed by automatic annotation (unreviewed entries).

Member: glutathione gamma-glutamate hydrolase (EC 3.4.19.13); gamma-glutamyltransferase (EC 2.3.2.2). Genes: C725_1445 (M2TAC6), C725_1458 (M2U6A2)
  glutathione + H2O = L-cysteinylglycine + L-glutamate [RHEA:28807]
  an N-terminal (5-L-glutamyl)-[peptide] + an alpha-amino acid = 5-L-glutamyl amino acid + an N-terminal L-alpha-aminoacyl-[peptide] [RHEA:23904]
  an S-substituted glutathione + H2O = an S-substituted L-cysteinylglycine + L-glutamate [RHEA:59468]
Member: glutathione gamma-glutamate hydrolase (EC 3.4.19.13); gamma-glutamyltransferase (EC 2.3.2.2). Genes: B5C34_03400 (A0A219B2L2)
  an S-substituted glutathione + H2O = an S-substituted L-cysteinylglycine + L-glutamate [RHEA:59468]
  glutathione + H2O = L-cysteinylglycine + L-glutamate [RHEA:28807]
  an N-terminal (5-L-glutamyl)-[peptide] + an alpha-amino acid = 5-L-glutamyl amino acid + an N-terminal L-alpha-aminoacyl-[peptide] [RHEA:23904]
